# Vesicle trafficking > post-Golgi trafficking > vesicle tethering > TRAPP-II complex-specific components

Organism: Asparagus officinalis
Source: MapMan bin assignment (PLAZA 5.0)

Vesicle trafficking > post-Golgi trafficking > vesicle tethering > TRAPP-II complex-specific components > component TRS120/VAN4 (1):
evm.TU.AsparagusV1_03.3092.V1.1

Vesicle trafficking > post-Golgi trafficking > vesicle tethering > TRAPP-II complex-specific components > component TRS130/CLUB (1):
evm.TU.AsparagusV1_08.3058.V1.1

Vesicle trafficking > post-Golgi trafficking > vesicle tethering > TRAPP-II complex-specific components > component TRAPPC2L (1):
evm.TU.AsparagusV1_08.3167.V1.1

Vesicle trafficking > post-Golgi trafficking > vesicle tethering > TRAPP-II complex-specific components > component TRAPPC13 (1):
evm.TU.AsparagusV1_04.3355.V1.1

Vesicle trafficking > post-Golgi trafficking > vesicle tethering > TRAPP-II complex-specific components > plant-specific component TRIPP (1):
- evm.TU.AsparagusV1_02.1459.V1.1

Identifier: 22.3.4.6
Parent bin: Vesicle trafficking > post-Golgi trafficking > vesicle tethering
Child terms with annotated genes: Vesicle trafficking > post-Golgi trafficking > vesicle tethering > TRAPP-II complex-specific components > component TRS120/VAN4 (1); Vesicle trafficking > post-Golgi trafficking > vesicle tethering > TRAPP-II complex-specific components > component TRS130/CLUB (1); Vesicle trafficking > post-Golgi trafficking > vesicle tethering > TRAPP-II complex-specific components > component TRAPPC2L (1); Vesicle trafficking > post-Golgi trafficking > vesicle tethering > TRAPP-II complex-specific components > component TRAPPC13 (1); Vesicle trafficking > post-Golgi trafficking > vesicle tethering > TRAPP-II complex-specific components > plant-specific component TRIPP (1)
